A KEGG organism pathway
Organism: Actinomyces lilanjuaniae (Prokaryotes > Bacteria > Actinomycetota > Actinomyces)
Projected from a reference pathway through KEGG orthologs, so not all of it need apply to this organism.
Only part of this genome's gene assignments is listed here.

Interactions and regulation (reference wiring, genes placed by orthology):
Key: -> activation, -| inhibition, => induced expression, =| repressed expression, --- binding, -+- dissociation, ..> indirect effect, -/- lost interaction, ... state change.
D5R93_03670 [moaD] -> D5R93_03660 [MOCS2B]

Genes:
D5R93_03660: molybdenum cofactor biosynthesis protein MoaE [K03635; EC 2.8.1.12]
D5R93_03670: MoaD/ThiS family protein [K03636]
moaC (D5R93_03650): cyclic pyranopterin monophosphate synthase MoaC [K03637; EC 4.6.1.17]
moaA (D5R93_03675): GTP 3',8-cyclase MoaA [K03639; EC 4.1.99.22]

The pathway described above: Sulfur relay system - Actinomyces lilanjuaniae
KEGG pathway alil04122
Class: Genetic Information Processing > Folding, sorting and degradation

Ubiquitin and ubiquitin-like proteins (Ubls) are signalling messengers that control many cellular functions, such as cell proliferation, apoptosis, and DNA repair. It is suggested that Ub-protein modification evolved from prokaryotic sulfurtransfer systems. Molybdenum cofactor (Moco) and thiamin are sulfur-containing cofactors whose biosynthesis includes a key sulfur transfer step that uses unique sulfur carrier proteins, MoaD and ThiS. Ubiquitin, MoaD, and ThiS are all structurally related proteins whose C-termini are activated through adenylation by homologous E1-like enzymes. s2T biosynthesis may share similar chemistry with Moco and thiamin synthesis. In Saccharomyces cerevisiae, Urm1 and Uba4 function as part of a ubl protein conjugation system, though they have sequence homology to bacterial sulfur-transfer enzymes and the ability to function in sulfur transfer.
